Organism: Triticum dicoccoides
Source: MapMan bin assignment (PLAZA 5.0)

Genes assigned to this bin (2):
- LOC119300754 (RNA polymerase II subunit A C-terminal domain phosphatase SSU72-like)
- LOC119308120 (RNA polymerase II subunit A C-terminal domain phosphatase SSU72-like)

MapMan bin: RNA processing > RNA 3'-end processing > mRNA polyadenylation > Cleavage and Polyadenylation Specificity Factor (CPSF) complex > phosphatase component Ssu72
Identifier: 16.3.1.2.10
Parent bin: RNA processing > RNA 3'-end processing > mRNA polyadenylation > Cleavage and Polyadenylation Specificity Factor (CPSF) complex
